UMP biosynthesis via salvage pathway in Entomoplasma freundtii

Class: Pyrimidine metabolism. Proteins placed by automatic annotation (unreviewed entries).

Sub-pathway: UMP from uracil
Step 1 of 1: uracil phosphoribosyltransferase (EC 2.4.2.9). Genes: upp (EFREU_v1c06560, A0A2K8NSZ1)
  UMP + diphosphate = 5-phospho-alpha-D-ribose 1-diphosphate + uracil [RHEA:13017]

Sub-pathway: UMP from uridine
Step 1 of 1: uridine/cytidine kinase (EC 2.7.1.48). Genes: udk (EFREU_v1c02840, A0A2K8NR41)
  uridine + ATP = UMP + ADP + H(+) [RHEA:16825]
  cytidine + ATP = CMP + ADP + H(+) [RHEA:24674]
